L-valine biosynthesis in Allopontixanthobacter confluentis

Class: Amino-acid biosynthesis. Proteins placed by automatic annotation (unreviewed entries).

Sub-pathway: L-valine from pyruvate
Step 1 of 4: acetolactate synthase (EC 2.2.1.6). Genes: ilvB (GRI44_04360, A0A6L7GDG4), ilvN (GRI44_04355, A0A6L7GGC3)
  2 pyruvate + H(+) = (2S)-2-acetolactate + CO2 [RHEA:25249]
Step 2 of 4: ketol-acid reductoisomerase (NADP(+)) (EC 1.1.1.86); ketol-acid reductoisomerase [NAD(P)(+)] (EC 1.1.1.383). Genes: ilvC (GRI44_04350, A0A6L7GDJ9)
  (2R)-2,3-dihydroxy-3-methylbutanoate + NADP(+) = (2S)-2-acetolactate + NADPH + H(+) [RHEA:22068]
  (2R,3R)-2,3-dihydroxy-3-methylpentanoate + NADP(+) = (S)-2-ethyl-2-hydroxy-3-oxobutanoate + NADPH + H(+) [RHEA:13493]
Step 3 of 4: dihydroxy-acid dehydratase (EC 4.2.1.9). Genes: ilvD (GRI44_05835, A0A6L7GE86)
  (2R,3R)-2,3-dihydroxy-3-methylpentanoate = (S)-3-methyl-2-oxopentanoate + H2O [RHEA:27694]
  (2R)-2,3-dihydroxy-3-methylbutanoate = 3-methyl-2-oxobutanoate + H2O [RHEA:24809]
Step 4 of 4: branched-chain-amino-acid transaminase (EC 2.6.1.42). Genes: GRI44_06960 (A0A6L7GEU8)
  L-leucine + 2-oxoglutarate = 4-methyl-2-oxopentanoate + L-glutamate [RHEA:18321]
  L-valine + 2-oxoglutarate = 3-methyl-2-oxobutanoate + L-glutamate [RHEA:24813]
  L-isoleucine + 2-oxoglutarate = (S)-3-methyl-2-oxopentanoate + L-glutamate [RHEA:24801]
